DTMP biosynthesis via salvage pathway in Photobacterium indicum

Class: Pyrimidine metabolism. Proteins placed by automatic annotation (unreviewed entries).

Sub-pathway: dTMP from thymine
Step 1 of 2: thymidine phosphorylase (EC 2.4.2.4); pyrimidine-nucleoside phosphorylase (EC 2.4.2.2). Genes: deoA (C9J47_19290, A0A2T3L555)
  thymidine + phosphate = 2-deoxy-alpha-D-ribose 1-phosphate + thymine [RHEA:16037]
